Pathway: Teichoic acid biosynthesis - Candidatus Sulfuricurvum sp. RIFRC-1
KEGG pathway sulr00552
Organism: Candidatus Sulfuricurvum sp. RIFRC-1 (Prokaryotes > Bacteria > Campylobacterota > Sulfuricurvum)
The steps and any description are KEGG's general ones. This genome's genes are matched to them by orthology.
Class: Metabolism > Glycan biosynthesis and metabolism

[Reactions]
di-trans,poly-cis-Undecaprenyl diphosphate => di-trans,poly-cis-Undecaprenyl phosphate. di-trans,poly-cis-Undecaprenyl diphosphate + H2O <=> di-trans,poly-cis-Undecaprenyl phosphate + Orthophosphate (R05627, EC 3.6.1.27). Catalysed by undecaprenyl-diphosphatase: B649_11170.
UDP-N-acetyl-D-glucosamine + di-trans,poly-cis-Undecaprenyl phosphate => N-Acetyl-alpha-D-glucosaminyl-diphospho-ditrans,octacis-undecaprenol. UDP-N-acetyl-D-glucosamine + di-trans,poly-cis-Undecaprenyl phosphate <=> N-Acetyl-alpha-D-glucosaminyl-diphospho-ditrans,octacis-undecaprenol + UMP (R12859, EC 2.7.8.33). Catalysed by UDP-GlcNAc:undecaprenyl-phosphate/decaprenyl-phosphate GlcNAc-1-phosphate transferase: B649_08360.
